CDP-diacylglycerol biosynthesis in Candidatus Electronema aureum

Class: Phospholipid metabolism. Proteins placed by automatic annotation (unreviewed entries).

Sub-pathway: CDP-diacylglycerol from sn-glycerol 3-phosphate
Step 2 of 3: 1-acylglycerol-3-phosphate O-acyltransferase (EC 2.3.1.51). Genes: CDV28_10650 (A0A521G394)
  a 1-acyl-sn-glycero-3-phosphate + an acyl-CoA = a 1,2-diacyl-sn-glycero-3-phosphate + CoA [RHEA:19709]
